Purine nucleoside salvage in Frigidibacter albus

Class: Purine metabolism. Proteins placed by automatic annotation (unreviewed entries).

Other members. Genes: GS660_06200 (A0A6L8VEU4)
